L-cysteine biosynthesis in Oceanidesulfovibrio indonesiensis

Class: Amino-acid biosynthesis. Proteins placed by automatic annotation (unreviewed entries).

Sub-pathway: L-cysteine from L-serine
Step 2 of 2: cysteine synthase (EC 2.5.1.47). Genes: DPQ33_02945 (A0A7M3MI15)
  O-acetyl-L-serine + hydrogen sulfide = L-cysteine + acetate [RHEA:14829]
